One subsystem of Path2Models BMID000000140799, a genome-scale metabolic model of Arabidopsis thaliana: 3 reactions and 5 genes.
The model assigns no subsystems; reactions are grouped by the KEGG pathway of their KEGG reaction, so a group may be only a fragment of its pathway. Arrows are two-way because the pipeline did not curate directions.

reaction | equation | compartment | EC | gene rule | PMID
(S)-3-Hydroxybutanoyl-CoA hydro-lyase | H2O + crotonoyl-CoA(4-) <-> (S)-3-hydroxybutanoyl-CoA(4-) | intracellular | 4.2.1.-, 4.2.1.116, 4.2.1.17, 4.2.1.55 | MFP2 [AT3G06860] or AIM1 [AT4G29010] | -
(S)-3-Hydroxybutanoyl-CoA:NADP+ oxidoreductase | H(+) + acetoacetyl-CoA(4-) + NADPH <-> (S)-3-hydroxybutanoyl-CoA(4-) + NADP(+) | intracellular | 1.1.1.157, 1.1.1.35 | AT3G15290 or MFP2 [AT3G06860] or AIM1 [AT4G29010] | -
Acetyl-CoA:acetyl-CoA C-acetyltransferase | CoA + acetoacetyl-CoA(4-) <-> 2 acetyl-CoA(4-) | intracellular | 2.3.1.16, 2.3.1.9 | AACT1 [AT5G47720] or ACAT2 [AT5G48230] | -

Genes: MFP2, AIM1, AACT1, ACAT2, AT3G15290

Subsystem: Benzoate degradation